Organism: Brassica oleracea
Source: MapMan bin assignment (PLAZA 5.0)

Genes assigned to this bin (2):
- BolC4t23215H
- BolC3t14542H

MapMan bin: Vesicle trafficking > Golgi-ER retrograde trafficking > vesicle tethering > DSL1 tethering complex > component MIP1
Identifier: 22.2.3.2.2
Parent bin: Vesicle trafficking > Golgi-ER retrograde trafficking > vesicle tethering > DSL1 tethering complex
